Organism: Trifolium pratense
Source: MapMan bin assignment (PLAZA 5.0)

Cytoplasm-localized complex (13):
TPR.G5277, TPR.G27737, TPR.G39503, TPR.G3527, TPR.G17293, TPR.G18102, TPR.G38910, TPR.G85, TPR.G6685, TPR.G13140, TPR.G1028, TPR.G33317, TPR.G31617

Recruitment factor (5):
TPR.G14053, TPR.G36856, TPR.G14050, TPR.G38264, TPR.G8636

Regulatory phosphatase positive regulator (3):
TPR.G4181, TPR.G4653, TPR.G9929

Plasma membrane-localized (1):
TPR.G9839

MapMan bin: Phytohormone action > abscisic acid > perception and signalling > receptor activities
Identifier: 11.1.2.1
Parent bin: Phytohormone action > abscisic acid > perception and signalling
Child terms with annotated genes: Phytohormone action > abscisic acid > perception and signalling > receptor activities > cytoplasm-localized receptor complex (13); Phytohormone action > abscisic acid > perception and signalling > receptor activities > recruitment factor (CAR) (5); Phytohormone action > abscisic acid > perception and signalling > receptor activities > regulatory phosphatase positive regulator (EAR1) (3); Phytohormone action > abscisic acid > perception and signalling > receptor activities > plasma membrane-localized receptor (GTG) (1)
